# Cell cycle > interphase > DNA replication > initiation > CDC45 auxiliary factor

Organism: Ostreococcus lucimarinus
Source: MapMan bin assignment (Mercator4 X4, Ensembl Plants 39)

Genes assigned to this bin (1):
- OSTLU_31386 (hypothetical protein)

Identifier: 13.2.2.2.1
Parent bin: Cell cycle > interphase > DNA replication > initiation
